Homocysteine biosynthesis

Organism: Ipomoea triloba
Source: Plant Reactome R-ITR-1119450; GO: obsolete homocysteine biosynthetic process (GO:0071268)

Inferred computationally, by protein orthology, from the curated rice pathway; names of forms and residue numbers follow that pathway's proteins.

Part of: Amino acid biosynthesis

Steps:

Step 1. Homoserine O-acetyltransferase
Reaction: homoserine + Ac-CoA → O-acetyl-L-homoserine + CoA-SH
Takes place in: cytosol
Enzyme or catalyst: Homologues of hydrolase (LOC_OS02G47780.1), homoserine O-acetyltransferase activity (EC 2.3.1.31)
Where:
  homoserine = L-homoserine
  Ac-CoA = acetyl-CoA(4-)
  CoA-SH = coenzyme A(4-)
  Homologues of hydrolase (LOC_OS02G47780.1) = any of itb05g16150, LOC115998412, LOC116000314

Participating genes (3): LOC115998412, LOC116000314, itb05g16150